Acetyl-CoA biosynthesis in Brachybacterium aquaticum

Class: Metabolic intermediate biosynthesis. Proteins placed by automatic annotation (unreviewed entries).

Sub-pathway: acetyl-CoA from acetate
Step 1 of 2: acetate kinase (EC 2.7.2.1). Genes: ackA (HNR70_002023, A0A841AG08)
  acetate + ATP = acetyl phosphate + ADP [RHEA:11352]
Step 2 of 2: phosphate acetyltransferase (EC 2.3.1.8). Genes: HNR70_002022 (A0A841AAI7)
  acetyl-CoA + phosphate = acetyl phosphate + CoA [RHEA:19521]
